Organism: Oryza sativa ssp. indica
Source: MapMan bin assignment (PLAZA 5.0)

Hydrolase acting on ester bond (15):
OsR498G0100094400.01, OsR498G0100094500.01, OsR498G0102668900.01, OsR498G0305068900.01, OsR498G0307347800.01, OsR498G0409345100.01, OsR498G0409400300.01, OsR498G0409400600.01, OsR498G0511197200.01, OsR498G0612873900.01, OsR498G0613121800.01, OsR498G0816036000.01, OsR498G0816454700.01, OsR498G1018098600.01, OsR498G1019204300.01

Glycosylase (154):
OsR498G0100243500.01, OsR498G0100502400.01, OsR498G0100728900.01, OsR498G0100840300.01, OsR498G0101085300.01, OsR498G0101120600.01, OsR498G0101272700.01, OsR498G0101554700.01, OsR498G0101571600.01, OsR498G0101612100.01, OsR498G0101877100.01, OsR498G0101966500.01, OsR498G0102070800.01, OsR498G0102153200.01, OsR498G0102200800.01, OsR498G0102201400.01, OsR498G0102380900.01, OsR498G0102492100.01, OsR498G0102509100.01, OsR498G0102638700.01, OsR498G0102674100.01, OsR498G0102674300.01, OsR498G0102675100.01, OsR498G0102675700.01, OsR498G0102675900.01,
OsR498G0102679000.01, OsR498G0102685400.01, OsR498G0102685800.01, OsR498G0102686000.01, OsR498G0102689000.01, OsR498G0102689600.01, OsR498G0102690100.01, OsR498G0102690700.01, OsR498G0202898000.01, OsR498G0202903600.01, OsR498G0202934300.01, OsR498G0203152700.01, OsR498G0203166800.01, OsR498G0203351900.01, OsR498G0203998100.01, OsR498G0204745700.01, OsR498G0204849000.01, OsR498G0204882100.01, OsR498G0305153300.01, OsR498G0305447400.01, OsR498G0305461700.01, OsR498G0305493600.01, OsR498G0305753100.01, OsR498G0305850000.01, OsR498G0305935700.01,
OsR498G0305948900.01, OsR498G0306035500.01, OsR498G0306510000.01, OsR498G0306512700.01, OsR498G0306703500.01, OsR498G0306761600.01, OsR498G0306884800.01, OsR498G0306957100.01, OsR498G0307049100.01, OsR498G0307050300.01, OsR498G0307051700.01, OsR498G0307122500.01, OsR498G0307190300.01, OsR498G0307324500.01, OsR498G0307359400.01, OsR498G0408375400.01, OsR498G0408526500.01, OsR498G0408754800.01, OsR498G0408755600.01, OsR498G0408756000.01, OsR498G0408756800.01, OsR498G0408757800.01, OsR498G0408885000.01, OsR498G0409067600.01, OsR498G0409445000.01,
OsR498G0409505000.01, OsR498G0510079800.01, OsR498G0510271100.01, OsR498G0510674500.01, OsR498G0510674700.01, OsR498G0510676300.01, OsR498G0510677900.01, OsR498G0510678900.01, OsR498G0510710800.01, OsR498G0510770300.01, OsR498G0510889400.01, OsR498G0510937400.01, OsR498G0510956700.01, OsR498G0511101500.01, OsR498G0511247200.01, OsR498G0511272500.01, OsR498G0511427800.01, OsR498G0611572100.01, OsR498G0612275400.01, OsR498G0612380800.01, OsR498G0612677900.01, OsR498G0612716800.01, OsR498G0612717800.01, OsR498G0612863600.01, OsR498G0612912700.01,
OsR498G0612926500.01, OsR498G0612926900.01, OsR498G0613167000.01, OsR498G0613171300.01, OsR498G0613200500.01, OsR498G0713590100.01, OsR498G0713727500.01, OsR498G0713728300.01, OsR498G0713858900.01, OsR498G0713875600.01, OsR498G0714125300.01, OsR498G0714127900.01, OsR498G0714199900.01, OsR498G0714503600.01, OsR498G0714508400.01, OsR498G0714509400.01, OsR498G0714509800.01, OsR498G0714510800.01, OsR498G0714880900.01, OsR498G0714919000.01, OsR498G0714959300.01, OsR498G0815042100.01, OsR498G0815464100.01, OsR498G0815786100.01, OsR498G0815788600.01,
OsR498G0816441200.01, OsR498G0816442000.01, OsR498G0916843100.01, OsR498G0916887300.01, OsR498G0917537500.01, OsR498G0917721000.01, OsR498G0917725800.01, OsR498G0917727000.01, OsR498G0917759000.01, OsR498G0917787800.01, OsR498G0917788200.01, OsR498G0917788800.01, OsR498G0917813800.01, OsR498G1018119600.01, OsR498G1018192000.01, OsR498G1018437100.01, OsR498G1018466300.01, OsR498G1018513200.01, OsR498G1018963700.01, OsR498G1018966500.01, OsR498G1019210800.01, OsR498G1119530500.01, OsR498G1119715600.01, OsR498G1120097100.01, OsR498G1120252900.01,
OsR498G1120680000.01, OsR498G1120770000.01, OsR498G1221412500.01, OsR498G1221861300.01

Hydrolase acting on peptide bond (35):
OsR498G0022235600.01, OsR498G0100028100.01, OsR498G0100419700.01, OsR498G0100843200.01, OsR498G0100843300.01, OsR498G0100899600.01, OsR498G0100899700.01, OsR498G0100900600.01, OsR498G0100901100.01, OsR498G0102741700.01, OsR498G0306953600.01, OsR498G0407435800.01, OsR498G0409017700.01, OsR498G0409027800.01, OsR498G0409069500.01, OsR498G0409229800.01, OsR498G0409506500.01, OsR498G0511111700.01, OsR498G0612768000.01, OsR498G0613121600.01, OsR498G0713716800.01, OsR498G0917321000.01, OsR498G0917953800.01, OsR498G0917957000.01, OsR498G0917957400.01,
OsR498G0917958800.01, OsR498G0917959000.01, OsR498G0917959200.01, OsR498G0917959800.01, OsR498G1018568800.01, OsR498G1018720700.01, OsR498G1119653300.01, OsR498G1119982900.01, OsR498G1120296000.01, OsR498G1120296600.01

Hydrolase acting on carbon-nitrogen bond, other than peptide bond (3):
OsR498G0408518500.01, OsR498G0611837100.01, OsR498G0816450600.01

Hydrolase acting on acid anhydride (27):
OsR498G0101739800.01, OsR498G0102022500.01, OsR498G0203807200.01, OsR498G0204763000.01, OsR498G0305846500.01, OsR498G0305871600.01, OsR498G0408216300.01, OsR498G0408890900.01, OsR498G0611562300.01, OsR498G0611603400.01, OsR498G0612058000.01, OsR498G0714973300.01, OsR498G0714994900.01, OsR498G1018519000.01, OsR498G1018841600.01, OsR498G1119335700.01, OsR498G1119336300.01, OsR498G1119350300.01, OsR498G1119350900.01, OsR498G1119351300.01, OsR498G1119850500.01, OsR498G1120034700.01, OsR498G1120037500.01, OsR498G1220828000.01, OsR498G1220856100.01,
OsR498G1220857300.01, OsR498G1221165900.01

MapMan bin: Enzyme classification > EC_3 hydrolases
Identifier: 50.3
Parent bin: Enzyme classification
Child terms with annotated genes: Enzyme classification > EC_3 hydrolases > EC_3.1 hydrolase acting on ester bond (15); Enzyme classification > EC_3 hydrolases > EC_3.2 glycosylase (154); Enzyme classification > EC_3 hydrolases > EC_3.4 hydrolase acting on peptide bond (peptidase) (35); Enzyme classification > EC_3 hydrolases > EC_3.5 hydrolase acting on carbon-nitrogen bond, other than peptide bond (3); Enzyme classification > EC_3 hydrolases > EC_3.6 hydrolase acting on acid anhydride (27)
